Organism: Simplicispira hankyongi. Proteins placed by automatic annotation (unreviewed entries).

Sub-pathway: AMP from ADP
Step 1 of 1: adenylate kinase (EC 2.7.4.3). Genes: adk (D3F03_02645, A0A398CEL2)
  AMP + ATP = 2 ADP [RHEA:12973]

Sub-pathway: AMP from adenine
Step 1 of 1: adenine phosphoribosyltransferase (EC 2.4.2.7). Genes: apt (D3F03_11900, A0A398C4R4)
  AMP + diphosphate = 5-phospho-alpha-D-ribose 1-diphosphate + adenine [RHEA:16609]

Pathway: AMP biosynthesis via salvage pathway (purine metabolism) in Simplicispira hankyongi.
